Organism: Amphibalanus amphitrite. Proteins placed by automatic annotation (unreviewed entries).

Member: 3-hydroxyisobutyrate dehydrogenase (EC 1.1.1.31). Genes: Hibadh (FJT64_019574, A0A6A4WVH0)
  3-hydroxy-2-methylpropanoate + NAD(+) = 2-methyl-3-oxopropanoate + NADH + H(+) [RHEA:17681]
Member: 3-hydroxyisobutyryl-CoA hydrolase (EC 3.1.2.4). Genes: hibch_2 (FJT64_001340, A0A6A4V7A0), hibch_0 (FJT64_017826, A0A6A4XAG9)
  3-hydroxy-2-methylpropanoyl-CoA + H2O = 3-hydroxy-2-methylpropanoate + CoA + H(+) [RHEA:20888]

Pathway: L-valine degradation (amino-acid degradation) in Amphibalanus amphitrite.
